EMBL GEMs Actinobacillus suis ATCC 33415, a genome-scale metabolic model of Actinobacillus suis ATCC 33415: subsystems with one or two reactions
The model file names no subsystems; reactions are grouped by the subsystem or pathway that their identifiers have in BiGG, VMH, KEGG or MetaCyc, so a group may be only a fragment of its pathway.

Propanoate metabolism
1. Acetyl-CoA synthase (propionate) (ACS2), EC 6.2.1.17
   ATP + Coenzyme A + Propionate (n-C3:0) -> AMP + Propanoyl-CoA + Diphosphate  (cytosol)
   Genes: ASU1_RS09975 [WP_015674243_1]

Redox Metabolism
1. Aldehyde dehydrogenase  formaldehyde  NAD (ALDD1), EC 1.2.1.46
   Formaldehyde + H2O + Nicotinamide adenine dinucleotide -> Formate + 2 H+ + Nicotinamide adenine dinucleotide - reduced  (cytosol)
   Genes: ASU1_RS09010 [WP_015674068_1]

Phenylalanine, tyrosine and tryptophan biosynthesis
1. Anthranilate synthase 2 (ANS2), EC 4.1.3.27
   Chorismate + Ammonium -> Anthranilate + H+ + H2O + Pyruvate  (cytosol)
   Genes: ASU1_RS06345 [WP_014991952_1] and ASU1_RS06355 [WP_039195251_1]

Sulfur metabolism
1. Adenosine 5'-phosphosulfate reductase; (APSR), EC 1.8.4.10
   Adenosine 5'-phosphosulfate + Reduced thioredoxin -> AMP + 2 H+ + Sulfite + Oxidized thioredoxin  (cytosol)
   Genes: ASU1_RS07815 [WP_014992214_1]
2. Sulfite reductase (NADPH2) (SULRi), EC 1.8.1.2
   5 H+ + 3 Nicotinamide adenine dinucleotide phosphate - reduced + Sulfite -> 3 H2O + Hydrogen sulfide + 3 Nicotinamide adenine dinucleotide phosphate  (cytosol)
   Genes: ASU1_RS08310 [WP_014992307_1] and cysI [WP_014992308_1]

ATP-driven transport
1. L-arginine transport via ABC system (ARGabc), EC 3.6.3.21
   ATP [cytosol] + H2O [cytosol] + L-Arginine [extracellular space] -> ADP [cytosol] + L-Arginine [cytosol] + H+ [cytosol] + Phosphate [cytosol]
   Genes: artP [WP_015674484_1] and ASU1_RS11345 [WP_015674485_1] and artQ [WP_015674486_1] and artM [WP_015674487_1]

ARG transport
1. Arginine/ornithine antiporter (ARGORNt7)
   Ornithine [cytosol] + L-Arginine [extracellular space] <-> L-Arginine [cytosol] + Ornithine [extracellular space]
   Genes: ASU1_RS05835 [WP_014991859_1]

Vitamins and Cofactor Biosynthesis
1. Oxygen Independent coproporphyrinogen-III oxidase (CPPPGOAN2)
   2 S-Adenosyl-L-methionine + Coproporphyrinogen III + 2 Nicotinamide adenine dinucleotide phosphate - reduced + 2 Ferredoxin (oxidized form 4:2) -> 2 CO2 + 2 5'-Deoxyadenosine + 2 H+ + 2 L-Methionine + 2 Nicotinamide adenine dinucleotide phosphate + Protoporphyrinogen IX + 2 Ferredoxin (reduced form 4:2)  (cytosol)
   Genes: hutW [WP_015674301_1]
2. Protoporphyrinogen oxidase (anaerobic, menaquinone) (PPPGO2)
   3 Menaquinone 8 + Protoporphyrinogen IX -> 3 Menaquinol 8 + Protoporphyrin  (cytosol)
   Genes: hemG [WP_015674321_1]

UTP/CTP de novo Synthesis
1. DHORD3, EC 1.3.3.1
   (S)-Dihydroorotate + Menaquinone 6 <-> Orotate + Menaquinol 6  (cytosol)

Riboflavin metabolism
1. GTP cyclohydrolase II (GTPCII)
   GTP + 3 H2O -> Formate + 2 H+ + Diphosphate + 2 5 Diamino 6 hydroxy 4 5 phosphoribosylamino pyrimidine  (cytosol)
   Genes: ASU1_RS05190 [WP_014991740_1]
2. Diaminohydroxyphosphoribosylaminopyrimidine deaminase (DHPPDA)
   H+ + H2O + 2 5 Diamino 6 hydroxy 4 5 phosphoribosylamino pyrimidine -> 5-Amino-6-(5'-phosphoribosylamino)uracil + Ammonium  (cytosol)
   Genes: ribD [WP_014991742_1]

Fatty Acid Degradation
1. Fatty acid  CoA ligase  tetradecanoate (FACOAL140)
   ATP + Coenzyme A + Tetradecanoate (n-C14:0) -> AMP + Diphosphate + Tetradecanoyl-CoA (n-C14:0CoA)  (cytosol)
   Genes: ASU1_RS09965 [WP_015674241_1]

Phosphate and sulfur
1. FmnRD dependent monooxygenase  methanesulfonate (FDMO_1)
   Methanesulfonate + O2 + Flavin mononucleotide reduced -> Formaldehyde + FMN + H+ + H2O + Sulfite  (cytosol)
2. Sulfite reductase  NADPH2 (SULR_1), EC 1.8.1.2
   4 H+ + 3 Nicotinamide adenine dinucleotide phosphate - reduced + Sulfite -> 3 H2O + Hydrogen sulfide + 3 Nicotinamide adenine dinucleotide phosphate  (cytosol)
   Genes: ASU1_RS09375 [WP_015674137_1]

Energy Metabolism
1. Flavodoxin : nadp reductase (FLNDPR2r)
   2 Flavodoxin reduced + H+ + Nicotinamide adenine dinucleotide - reduced + 2 Nicotinamide adenine dinucleotide phosphate <-> 2 Flavodoxin semi oxidized + Nicotinamide adenine dinucleotide + 2 Nicotinamide adenine dinucleotide phosphate - reduced  (cytosol)
2. Ferredoxin NADPH linked hydrogenase (HYDFDN2r)
   2 H2 + Nicotinamide adenine dinucleotide phosphate + Ferredoxin (oxidized form 4:2) <-> 3 H+ + Nicotinamide adenine dinucleotide phosphate - reduced + Ferredoxin (reduced form 4:2)  (cytosol)

Membrane bioenergetics
1. FMN reductase  NADPH dependent (FMNRy)
   FMN + H+ + Nicotinamide adenine dinucleotide phosphate - reduced -> Nicotinamide adenine dinucleotide phosphate + Flavin mononucleotide reduced  (cytosol)
   Genes: nfsA [WP_039195077_1]

Central Metabolism
1. Gamma-hydroxybutyrate dehydrogenase (NADPH) (GHBDHy), EC 1.1.1.-, 1.1.1.
   H+ + Nicotinamide adenine dinucleotide phosphate - reduced + Succinic semialdehyde <-> Gamma-hydroxybutyrate + Nicotinamide adenine dinucleotide phosphate  (cytosol)
   Genes: WP_081541491.1
2. Inositol 2-dehydrogenase (INS2D), EC 1.1.1.18
   Myo-Inositol + Nicotinamide adenine dinucleotide -> H+ + Nicotinamide adenine dinucleotide - reduced + 2-Inosose  (cytosol)
   Genes: ASU1_RS09095 [WP_015674083_1]

Putative Transporters
1. 4-aminobutyrate/glutamate antiport (GLUABUTt7)
   4-Aminobutanoate [cytosol] + L-Glutamate [extracellular space] <-> L-Glutamate [cytosol] + 4-Aminobutanoate [extracellular space]
2. 3-phenylpropionate transport via proton symport, reversible (PPPNt2r)
   H+ [extracellular space] + Phenylpropanoate [extracellular space] <-> H+ [cytosol] + Phenylpropanoate [cytosol]
   Genes: ASU1_RS06445 [WP_014991972_1]

Glycerolipid metabolism
1. D-Glyceraldehyde dehydrogenase (GLYALDDr), EC 1.2.1.3
   D-Glyceraldehyde + H2O + Nicotinamide adenine dinucleotide -> (R)-Glycerate + 2 H+ + Nicotinamide adenine dinucleotide - reduced  (cytosol)
   Genes: ASU1_RS07890 [WP_014992229_1]

Glyoxylate Metabolism
1. Glycerate kinase (GLYCK), EC 2.7.1.31
   ATP + (R)-Glycerate -> 3-Phospho-D-glycerate + ADP + H+  (cytosol)
   Genes: ASU1_RS06540 [WP_014991988_1]
2. Glycolate dehydrogenase (NAD) (GLYCLTDx), EC 1.1.1.79
   Glyoxylate + H+ + Nicotinamide adenine dinucleotide - reduced -> Glycolate + Nicotinamide adenine dinucleotide  (cytosol)
   Genes: WP_081541491.1

Glyoxylate and dicarboxylate metabolism
1. Glycolate oxidase (GLYCTO1), EC 1.1.3.15
   Glycolate + O2 -> Glyoxylate + Hydrogen peroxide  (cytosol)
   Genes: ydiJ [WP_015674286_1]
2. Serine-glyoxilate aminotransferase (SPT_syn), EC 2.6.1.45
   Glyoxylate + L-Serine <-> Glycine + Hydroxypyruvate  (cytosol)

Calvin cycle/Pentose phosphate pathway
1. Glyoxalase I; Ni-dependent (GLYOX_1), EC 4.4.1.5
   (R)-S-Lactoylglutathione <-> Reduced glutathione + Methylglyoxal  (cytosol)
   Genes: gloA [WP_014991017_1]

Butanoate metabolism
1. HCO3 equilibration reaction (HCO3E), EC 4.2.1.1
   CO2 + H2O <-> H+ + Bicarbonate  (cytosol)
   Genes: can [WP_014991429_1] or ASU1_RS00845 [WP_039194800_1] (can also be spontaneous)

Amino acids and related molecules
1. Histidinol phosphate transaminase (HSTPTr), EC 2.6.1.9
   L-Glutamate + 3-(Imidazol-4-yl)-2-oxopropyl phosphate -> 2-Oxoglutarate + H+ + L-Histidinol phosphate  (cytosol)
   Genes: hisC [WP_014991450_1]
2. O succinylhomoserine lyase  methanethiol (SHSL3), EC 4.2.99.9
   O-Succinyl-L-homoserine + Methanethiol -> H+ + L-Methionine + Succinate  (cytosol)
   Genes: ASU1_RS03435 [WP_014991466_1]

Polyprenyl Metabolism
1. 2C-methyl-D-erythritol 2,4 cyclodiphosphate dehydratase (MECDPDH)
   2-C-methyl-D-erythritol 2,4-cyclodiphosphate + H+ -> 1-hydroxy-2-methyl-2-(E)-butenyl 4-diphosphate + H2O  (cytosol)
   Genes: ispG [WP_014990980_1]

Inositol Metabolism
1. Methylmalonate-semialdehyde dehydrogenase (malonic semialdehyde) (MMSAD3), EC 1.2.1.27
   Coenzyme A + Malonate semialdehyde + Nicotinamide adenine dinucleotide -> Acetyl-CoA + CO2 + Nicotinamide adenine dinucleotide - reduced  (cytosol)

Channel-type facilitator
1. Nitrite transport, extracellular (NARK)
   Nitrite [cytosol] -> Nitrite [extracellular space]
   Genes: ASU1_RS04335 [WP_014991639_1]

Respiratory chain
1. NDH 1 (NDH_1)
   3 H+ [cytosol] + Nicotinamide adenine dinucleotide phosphate - reduced [cytosol] + Menaquinone 6 [cytosol] -> Nicotinamide adenine dinucleotide phosphate [cytosol] + 2 H+ [extracellular space] + Menaquinol 6 [cytosol]

Biomass and maintenance functions
1. Nucleoside-triphosphatase (ATP) (NTP1), EC 3.6.4.9
   ATP + H2O -> ADP + H+ + Phosphate  (cytosol)
   Genes: rsgA [WP_014992002_1] or hscA [WP_039194930_1] or ftsH [WP_039195713_1]
2. ATP maintenance requirement (ATPM), EC 3.6.1.15, 3.6.1.3, 3.6.1.5
   ATP + H2O -> ADP + H+ + Phosphate  (cytosol)
   Genes: none (spontaneous)

Pyrimidine metabolism
1. Nucleoside-triphosphatase (UTP) (NTP7), EC 3.6.1.5
   H2O + UTP -> H+ + Phosphate + UDP  (cytosol)
   Genes: ASU1_RS03050 [WP_039194991_1]

Folate biosynthesis
1. PABB, EC 2.6.1.85
   Chorismate + Ammonium -> 4-amino-4-deoxychorismate + H2O  (cytosol)
   Genes: ASU1_RS06345 [WP_014991952_1]

Gluconeogenesis
1. Pyruvate dehydrogenase (lipoamide) (PDHa), EC 1.2.4.1
   H+ + Pyruvate + Lipoamide -> CO2 + S-Acetyldihydrolipoamide  (cytosol)
2. Pyruvate dehydrogenase (dihydrolipoamide) reversible (PDHbr), EC 2.3.1.12
   Coenzyme A + S-Acetyldihydrolipoamide <-> Acetyl-CoA + Dihydrolipoamide  (cytosol)

TCA cycle
1. Pyruvate dehydrogenase (dihydrolipoamide dehydrogenase) reversible (PDHcr), EC 1.8.1.4
   Nicotinamide adenine dinucleotide + Dihydrolipoamide -> H+ + Nicotinamide adenine dinucleotide - reduced + Lipoamide  (cytosol)
   Genes: ASU1_RS00815 [WP_014990972_1]

Vitamin B6 metabolism
1. Pyridoxine oxidase (PYDXNO), EC 1.4.3.5
   O2 + Pyridoxine -> Hydrogen peroxide + Pyridoxal  (cytosol)
   Genes: pdxH [WP_015674504_1]

Galactose metabolism
1. Raffinose galactohydrolase (RAFGH), EC 3.2.1.22
   H2O + Raffinose -> D-Galactose + Sucrose  (cytosol)
   Genes: ASU1_RS05755 [WP_014991844_1]

Raffinose Metabolism
1. Raffinose hydrolyzing enzyme (RAFH), EC 3.2.1.26
   H2O + Raffinose -> D-Fructose + Melibiose  (cytosol)
   Genes: ASU1_RS07385 [WP_014992142_1]

Alternate Carbon source
1. Raffinose hydrolase (RAFHpp), EC 3.2.1.26
   H2O + Raffinose -> D-Fructose + Melibiose  (periplasm)

Fructose and mannose metabolism
1. D sorbitol dehydrogenase  D fructose producing (SBTD_D2), EC 1.1.1.15
   Nicotinamide adenine dinucleotide + D-Sorbitol -> D-Fructose + H+ + Nicotinamide adenine dinucleotide - reduced  (cytosol)

Secondary transporters
1. D sorbitol transport in via proton symport (SBTt2)
   H+ [extracellular space] + D-Sorbitol [extracellular space] -> H+ [cytosol] + D-Sorbitol [cytosol]
   Genes: ASU1_RS08285 [WP_014992302_1]

Oxidoreduction of electron transfer metabolites
1. Succinyl-coA reductase (NADPH) (SSCOARy), EC 1.2.1.76
   H+ + Nicotinamide adenine dinucleotide phosphate - reduced + Succinyl-CoA <-> Coenzyme A + Nicotinamide adenine dinucleotide phosphate + Succinic semialdehyde  (cytosol)

FUM transport
1. Succinate:fumarate antiporter (SUCFUMt)
   Succinate [cytosol] + Fumarate [extracellular space] <-> Fumarate [cytosol] + Succinate [extracellular space]
   Genes: dcuC [WP_014991726_1] or ASU1_RS07310 [WP_014992128_1] or ASU1_RS10530 [WP_015674335_1]

Cofactor and Prosthetic Group Metabolism
1. Hydrogen peroxide reductase (thioredoxin) (THIORDXi), EC 1.11.1.16
   Hydrogen peroxide + Reduced thioredoxin -> 2 H2O + Oxidized thioredoxin  (cytosol)
   Genes: (trxA [WP_005597935_1] and bcp [WP_039195169_1]) or (ASU1_RS06915 [WP_014992059_1] and bcp [WP_039195169_1])

Glycine, serine, alanine, and threonine metabolism
1. L-allo-Threonine Aldolase (THRA2i), EC 4.1.2.5
   L-Allo-threonine -> Acetaldehyde + Glycine  (cytosol)
   Genes: glyA [WP_014991131_1]
2. Threonine aldolase (THRAi), EC 4.1.2.5
   L-Threonine -> Acetaldehyde + Glycine  (cytosol)
   Genes: glyA [WP_014991131_1]

Nucleotide interconversion
1. TMDSf, EC 2.1.1.45
   DUMP + Reduced FMN + 5,10-Methylenetetrahydrofolate -> DTMP + FMN + 5,6,7,8-Tetrahydrofolate  (cytosol)

Thiamine metabolism
1. Thiaminase (TMN), EC 3.5.99.2
   H2O + Thiamin -> 4-Amino-5-hydroxymethyl-2-methylpyrimidine + 4-Methyl-5-(2-hydroxyethyl)-thiazole + H+  (cytosol)

Tryptophan metabolism
1. Tryptophan transaminase (TRPTA), EC 2.6.1.27
   2-Oxoglutarate + L-Tryptophan <-> L-Glutamate + Indolepyruvate  (cytosol)
   Genes: ASU1_RS05010 [WP_014991708_1]

Aminosugar metabolism
1. UDP-N-acetyl-D-glucosamine 2-epimerase (Hydrolysis) (UAG2EMA), EC 5.1.3.7
   H2O + UDP-N-acetyl-D-glucosamine -> N-Acetyl-D-mannosamine + H+ + UDP  (cytosol)

UREA CYCLE
1. Urease (UREA), EC 3.5.1.5
   2 H+ + H2O + Urea -> CO2 + 2 Ammonium  (cytosol)
   Genes: (ureA [WP_015674199_1] and ureB [WP_015674200_1] and ureC [WP_015674201_1]) or (ureA [WP_015674199_1] and ureC [WP_015674201_1] and ureE [WP_015674203_1] and WP_015674204.1 and ureG [WP_015674205_1] and ASU1_RS09775 [WP_015674206_1])